# L484_027531 targets

Organism: Morus notabilis
Source: PlantRegMap
Method: promoter motif matches that lie in conserved elements or pass the FunTFBS conservation filter

Targets with a functional binding site (FunTFBS) (136):
CDPK-related, CTD, hypothetical, L484_001042, L484_002542, L484_002543, L484_002651, L484_002755, L484_003142, L484_003679, L484_003974, L484_004803, L484_005557, L484_005636, L484_005698, L484_006244, L484_006496, L484_006541, L484_006610, L484_007204, L484_007272, L484_007467, L484_007610, L484_007773, L484_007852,
L484_007880, L484_007911, L484_007994, L484_008115, L484_008262, L484_008306, L484_008548, L484_008795, L484_009030, L484_009044, L484_009089, L484_009090, L484_009131, L484_009729, L484_009731, L484_010252, L484_010318, L484_010401, L484_010430, L484_011151, L484_011178, L484_011199, L484_011265, L484_011320, L484_011430,
L484_011562, L484_011931, L484_012180, L484_012460, L484_012708, L484_012736, L484_012962, L484_013350, L484_013956, L484_014377, L484_014395, L484_014748, L484_014778, L484_014803, L484_015021, L484_015341, L484_015413, L484_015489, L484_015619, L484_015984, L484_016311, L484_016452, L484_016477, L484_016819, L484_016820,
L484_016931, L484_016958, L484_017084, L484_017189, L484_017327, L484_017478, L484_017626, L484_017888, L484_018096, L484_018273, L484_018405, L484_018444, L484_018687, L484_018723, L484_019247, L484_019319, L484_019613, L484_019700, L484_019861, L484_019866, L484_019981, L484_020151, L484_020280, L484_020287, L484_020636,
L484_020732, L484_021203, L484_021302, L484_021759, L484_021840, L484_022330, L484_022331, L484_022621, L484_022753, L484_022857, L484_022964, L484_023168, L484_023208, L484_023584, L484_023673, L484_024240, L484_024454, L484_024469, L484_024539, L484_025019, L484_025732, L484_025750, L484_026341, L484_026465, L484_026624,
L484_026627, L484_027017, L484_027028, L484_027321, L484_027549, L484_027667, L484_027695, L484_027780, L484_027813, L484_027826, L484_028074

Targets with a motif in a conserved element (805):
Aquaporin, Hydroxycinnamoyl-Coenzyme, L484_000651, L484_000727, L484_000786, L484_000808, L484_000818, L484_000830, L484_000914, L484_000930, L484_000940, L484_001001, L484_001043, L484_001091, L484_001164, L484_001165, L484_001213, L484_001229, L484_001285, L484_001353, L484_001468, L484_001498, L484_001577, L484_001659, L484_001731,
L484_001734, L484_001746, L484_001758, L484_001777, L484_001886, L484_001891, L484_001892, L484_001920, L484_001926, L484_001930, L484_001931, L484_001933, L484_002015, L484_002027, L484_002046, L484_002049, L484_002064, L484_002209, L484_002225, L484_002226, L484_002274, L484_002285, L484_002343, L484_002390, L484_002424,
L484_002449, L484_002499, L484_002544, L484_002590, L484_002597, L484_002600, L484_002681, L484_002688, L484_002689, L484_002728, L484_002815, L484_002890, L484_002891, L484_002922, L484_002931, L484_003010, L484_003064, L484_003090, L484_003102, L484_003121, L484_003174, L484_003175, L484_003201, L484_003255, L484_003360,
L484_003377, L484_003440, L484_003458, L484_003569, L484_003661, L484_003680, L484_003684, L484_003698, L484_003739, L484_003747, L484_003821, L484_003915, L484_003956, L484_004090, L484_004138, L484_004230, L484_004279, L484_004349, L484_004425, L484_004426, L484_004439, L484_004443, L484_004480, L484_004515, L484_004617,
L484_004652, L484_004655, L484_004675, L484_004738, L484_004823, L484_004831, L484_004852, L484_004872, L484_004893, L484_004916, L484_004995, L484_005058, L484_005063, L484_005080, L484_005098, L484_005120, L484_005132, L484_005136, L484_005137, L484_005145, L484_005156, L484_005157, L484_005164, L484_005210, L484_005213,
L484_005229, L484_005236, L484_005243, L484_005259, L484_005272, L484_005350, L484_005368, L484_005381, L484_005444, L484_005470, L484_005506, L484_005552, L484_005582, L484_005583, L484_005633, L484_005637, L484_005666, L484_005671, L484_005773, L484_005776, L484_005874, L484_005900, L484_005913, L484_005927, L484_005931,
L484_006010, L484_006102, L484_006189, L484_006217, L484_006291, L484_006305, L484_006389, L484_006401, L484_006441, L484_006490, L484_006545, L484_006546, L484_006599, L484_006600, L484_006603, L484_006623, L484_006651, L484_006665, L484_006666, L484_006667, L484_006680, L484_006686, L484_006706, L484_006707, L484_006738,
L484_006744, L484_006813, L484_006845, L484_006943, L484_006986, L484_006996, L484_006999, L484_007030, L484_007063, L484_007083, L484_007088, L484_007123, L484_007153, L484_007156, L484_007194, L484_007210, L484_007222, L484_007231, L484_007235, L484_007277, L484_007339, L484_007352, L484_007376, L484_007440, L484_007470,
L484_007475, L484_007535, L484_007538, L484_007559, L484_007590, L484_007641, L484_007651, L484_007675, L484_007677, L484_007678, L484_007685, L484_007721, L484_007752, L484_007784, L484_007789, L484_007790, L484_007826, L484_007836, L484_007872, L484_007909, L484_007950, L484_008004, L484_008011, L484_008063, L484_008140,
L484_008165, L484_008175, L484_008227, L484_008241, L484_008293, L484_008295, L484_008304, L484_008327, L484_008370, L484_008457, L484_008460, L484_008582, L484_008628, L484_008689, L484_008827, L484_008829, L484_008845, L484_008863, L484_008907, L484_008927, L484_008931, L484_008936, L484_008938, L484_008954, L484_008990,
L484_008997, L484_009083, L484_009109, L484_009130, L484_009132, L484_009137, L484_009151, L484_009174, L484_009179, L484_009208, L484_009209, L484_009210, L484_009214, L484_009272, L484_009294, L484_009375, L484_009395, L484_009396, L484_009430, L484_009438, L484_009443, L484_009472, L484_009552, L484_009555, L484_009567,
L484_009576, L484_009600, L484_009682, L484_009734, L484_009816, L484_009822, L484_009948, L484_009954, L484_009964, L484_009966, L484_009974, L484_010018, L484_010024, L484_010037, L484_010059, L484_010091, L484_010103, L484_010181, L484_010198, L484_010245, L484_010287, L484_010308, L484_010321, L484_010330, L484_010345,
L484_010357, L484_010390, L484_010402, L484_010403, L484_010416, L484_010420, L484_010512, L484_010521, L484_010530, L484_010568, L484_010711, L484_010791, L484_010813, L484_010820, L484_010830, L484_010912, L484_010915, L484_010922, L484_010958, L484_010965, L484_010972, L484_010998, L484_011066, L484_011069, L484_011071,
L484_011081, L484_011096, L484_011098, L484_011134, L484_011217, L484_011268, L484_011275, L484_011276, L484_011280, L484_011289, L484_011296, L484_011304, L484_011325, L484_011326, L484_011339, L484_011505, L484_011512, L484_011552, L484_011607, L484_011625, L484_011655, L484_011660, L484_011664, L484_011695, L484_011742,
L484_011774, L484_011809, L484_011814, L484_011815, L484_011971, L484_012016, L484_012041, L484_012118, L484_012143, L484_012271, L484_012336, L484_012347, L484_012355, L484_012408, L484_012415, L484_012479, L484_012551, L484_012583, L484_012619, L484_012629, L484_012638, L484_012646, L484_012648, L484_012662, L484_012722,
L484_012807, L484_012839, L484_012873, L484_012914, L484_012944, L484_012967, L484_013005, L484_013042, L484_013106, L484_013138, L484_013145, L484_013163, L484_013214, L484_013235, L484_013248, L484_013291, L484_013363, L484_013371, L484_013448, L484_013620, L484_013654, L484_013678, L484_013683, L484_013717, L484_013749,
L484_013763, L484_013774, L484_013778, L484_013784, L484_013804, L484_013829, L484_013857, L484_013868, L484_013919, L484_013954, L484_014029, L484_014057, L484_014123, L484_014150, L484_014164, L484_014183, L484_014223, L484_014304, L484_014307, L484_014335, L484_014403, L484_014444, L484_014451, L484_014463, L484_014490,
L484_014515, L484_014544, L484_014547, L484_014555, L484_014607, L484_014611, L484_014612, L484_014620, L484_014621, L484_014800, L484_014809, L484_014837, L484_014910, L484_014940, L484_014958, L484_014991, L484_015038, L484_015046, L484_015067, L484_015070, L484_015073, L484_015102, L484_015129, L484_015149, L484_015170,
L484_015178, L484_015209, L484_015310, L484_015321, L484_015342, L484_015387, L484_015458, L484_015486, L484_015502, L484_015572, L484_015633, L484_015699, L484_015758, L484_015780, L484_015821, L484_015827, L484_015942, L484_015943, L484_015993, L484_016094, L484_016098, L484_016256, L484_016259, L484_016278, L484_016282,
L484_016292, L484_016301, L484_016303, L484_016307, L484_016409, L484_016413, L484_016431, L484_016432, L484_016433, L484_016451, L484_016508, L484_016522, L484_016524, L484_016526, L484_016540, L484_016588, L484_016618, L484_016680, L484_016695, L484_016722, L484_016762, L484_016813, L484_016955, L484_016965, L484_017060,
L484_017067, L484_017068, L484_017085, L484_017132, L484_017210, L484_017240, L484_017320, L484_017358, L484_017368, L484_017467, L484_017512, L484_017530, L484_017617, L484_017655, L484_017691, L484_017710, L484_017764, L484_017768, L484_017819, L484_017847, L484_017853, L484_017862, L484_017970, L484_018025, L484_018031,
L484_018041, L484_018078, L484_018097, L484_018141, L484_018150, L484_018221, L484_018223, L484_018228, L484_018305, L484_018334, L484_018365, L484_018370, L484_018448, L484_018450, L484_018464, L484_018473, L484_018485, L484_018490, L484_018520, L484_018526, L484_018581, L484_018616, L484_018619, L484_018651, L484_018683,
L484_018684, L484_018712, L484_018772, L484_018773, L484_018786, L484_018844, L484_018856, L484_018928, L484_018997, L484_019003, L484_019004, L484_019027, L484_019040, L484_019052, L484_019150, L484_019159, L484_019172, L484_019178, L484_019211, L484_019306, L484_019446, L484_019502, L484_019521, L484_019532, L484_019554,
L484_019633, L484_019696, L484_019767, L484_019772, L484_019852, L484_019878, L484_019892, L484_019967, L484_020016, L484_020019, L484_020133, L484_020155, L484_020215, L484_020290, L484_020322, L484_020331, L484_020333, L484_020353, L484_020372, L484_020412, L484_020413, L484_020440, L484_020515, L484_020516, L484_020602,
L484_020609, L484_020632, L484_020675, L484_020731, L484_020755, L484_020763, L484_020930, L484_020953, L484_020997, L484_021023, L484_021088, L484_021121, L484_021140, L484_021189, L484_021195, L484_021209, L484_021256, L484_021279, L484_021287, L484_021289, L484_021365, L484_021533, L484_021585, L484_021653, L484_021682,
L484_021796, L484_021852, L484_021854, L484_021893, L484_021928, L484_021956, L484_021959, L484_021962, L484_021989, L484_022033, L484_022051, L484_022075, L484_022090, L484_022107, L484_022154, L484_022171, L484_022279, L484_022305, L484_022355, L484_022431, L484_022539, L484_022548, L484_022567, L484_022583, L484_022596,
L484_022681, L484_022758, L484_022768, L484_022837, L484_022841, L484_022880, L484_022926, L484_022961, L484_022980, L484_023007, L484_023141, L484_023158, L484_023210, L484_023233, L484_023242, L484_023313, L484_023318, L484_023337, L484_023356, L484_023399, L484_023437, L484_023440, L484_023456, L484_023493, L484_023518,
L484_023520, L484_023640, L484_023685, L484_023686, L484_023790, L484_023823, L484_023907, L484_023925, L484_023926, L484_023927, L484_023937, L484_023980, L484_024067, L484_024076, L484_024124, L484_024151, L484_024230, L484_024256, L484_024335, L484_024378, L484_024391, L484_024395, L484_024401, L484_024405, L484_024430,
L484_024447, L484_024467, L484_024476, L484_024497, L484_024511, L484_024657, L484_024696, L484_024784, L484_024844, L484_024878, L484_024916, L484_024922, L484_024952, L484_024977, L484_024979, L484_025029, L484_025079, L484_025200, L484_025246, L484_025287, L484_025289, L484_025421, L484_025467, L484_025526, L484_025527,
L484_025591, L484_025601, L484_025629, L484_025637, L484_025694, L484_025706, L484_025754, L484_025771, L484_025815, L484_025845, L484_025855, L484_025860, L484_025883, L484_026061, L484_026079, L484_026088, L484_026094, L484_026255, L484_026270, L484_026272, L484_026278, L484_026284, L484_026285, L484_026287, L484_026295,
L484_026380, L484_026391, L484_026398, L484_026523, L484_026530, L484_026619, L484_026632, L484_026646, L484_026694, L484_026709, L484_026725, L484_026809, L484_026847, L484_026875, L484_026920, L484_026993, L484_027000, L484_027039, L484_027084, L484_027104, L484_027123, L484_027243, L484_027254, L484_027262, L484_027274,
L484_027299, L484_027334, L484_027366, L484_027389, L484_027404, L484_027417, L484_027435, L484_027457, L484_027470, L484_027473, L484_027495, L484_027524, L484_027537, L484_027566, L484_027588, L484_027603, L484_027640, L484_027658, L484_027716, L484_027722, L484_027785, L484_027824, L484_027850, L484_027852, L484_027954,
L484_027978, L484_028086, L484_028100, Protein, Uncharacterized
